hypusine biosynthesis

Organism: Ananas comosus
Source: PineappleCyc enzyme list, placed on PMN pathways by enzyme name (computationally predicted pathway/genome database)

Identifier: PWY-5905
Pathway class: Modification of Amino Acid Within Proteins
Evidence in the reference record: computational

Summary (from the reference record of this pathway):
The eucaryotic translation initiation factor 5A (elF-5A) present in all eucaryotic cells undergo post translational modification to become activate, which then participates in the initiation of protein synthesis. The elF-5A modification involves the addition of a butylamine residue derived from spermidine to a highly conserved lysine in the elF-5A [PMID 11278418]. This results in the formation of an unusual amino acid called hypusine and yields the activated elF-5A. The biosynthesis of hypusine occurs exclusively in this protein by two enzymatic steps, the first being deoxyhypusine synthase and the second being deoxyhypusine hydroxylase [PMID 10542236]. The biosynthesis of hypusine involves two enzymatic steps, the first of these enzymes have been isolated and characterized from several plants and homologue's for the second have been identified in Arabidopsis and Oryza genome sequence, though their isolation has not been done yet. In tomato, the finding that there is an increase in the abundance of DHS mRNA as well as elf5A mRNA senescing flowers and fruits as well as environmentally stressed leaves indicates that this enzyme plays a role in programmed cell death [PMID 11278418]. The antisense suppression of deoxyhypusine synthase in tomato dealys fruit softening and alters growth and development [PMID 15951486]. The biosynthesis of hypusine is found in eukaryotes and the DHS and DOHH enzymes are highly conserved indicating that the fundamental cellular function of elF5A is maintained in mammalian cell proliferation. The strict substrate specificity for hypusine modification provides a window for drug targeting of the enzymes involved in biosynthesis particularly in aberrant cell proliferation [PMID 17476569].

Reaction steps:
1. spermidine + NAD+ => (E)-(4-aminobutylidene)(3-aminopropyl)amine + NADH + H+ (RXN-13414)
   enzyme: deoxyhypusine synthase, encoded by Aco004200
2. (E)-(4-aminobutylidene)(3-aminopropyl)amine + a [deoxyhypusine synthase]-L-lysine => a [deoxyhypusine synthase]-N-(4-aminobutylidene)-lysine + propane-1,3-diamine (RXN-13415)
   enzyme: deoxyhypusine synthase, encoded by Aco004200
3. a [deoxyhypusine synthase]-N-(4-aminobutylidene)-lysine + an [eIF5A-precursor]-lysine => an [eIF5A-precursor]-N-(4-aminobutylidene)-lysine + a [deoxyhypusine synthase]-L-lysine + H+ (RXN-13416)
   enzyme: deoxyhypusine synthase, encoded by Aco004200
4. an [eIF5A-precursor]-N-(4-aminobutylidene)-lysine + NADH + H+ => an [eIF5A-precursor]-deoxyhypusine + NAD+ (RXN-13417)
   enzyme: deoxyhypusine synthase, encoded by Aco004200
5. an [eIF5A-precursor]-deoxyhypusine + dioxygen + a reduced two electron carrier => an [eIF5A]-hypusine + H2O + an oxidized electron carrier (EC 1.14.99.29; DEOXYHYPUSINE-MONOOXYGENASE-RXN)
   enzyme: deoxyhypusine hydroxylase, encoded by Aco006874

Genes (2): Aco004200, Aco006874
